Organism: Cajanus Cajan
Source: PigeonpeaCyc enzyme list, placed on PMN pathways by enzyme name (computationally predicted pathway/genome database)

Reactions in order:
1. S-adenosyl-L-methionine + (8S)-8-amino-7-oxononanoate <=> S-adenosyl-4-methylsulfanyl-2-oxobutanoate + (7R,8S)-diaminononanoate (EC 2.6.1.62)
   enzyme: 7,8-diaminopelargonic acid synthase, encoded by CAJAN_03629.1
2. (7R,8S)-diaminononanoate + CO2 + ATP => dethiobiotin + phosphate + ADP + 3 H+ (EC 6.3.3.3)
   enzyme: dethiobiotin synthetase, encoded by CAJAN_46791.1, CAJAN_03629.1
3. 2 S-adenosyl-L-methionine + a sulfurated [sulfur carrier] + dethiobiotin + 2 reduced [2Fe-2S] ferredoxin => an unsulfurated [sulfur carrier] + biotin + 2 5'-deoxyadenosine + 2 L-methionine + 2 oxidized [2Fe-2S] ferredoxin (EC 2.8.1.6)
   enzyme: biotin synthase, encoded by CAJAN_13000.1, CAJAN_15680.1, CAJAN_21034.1

Genes (5): CAJAN_03629.1, CAJAN_46791.1, CAJAN_13000.1, CAJAN_15680.1, CAJAN_21034.1

The pathway described above is: biotin biosynthesis from 8-amino-7-oxononanoate I

Identifier: PWY0-1507
Synonyms: biotin biosynthesis from 7-keto-8-aminopelargonate
Pathway class: Biotin Biosynthesis
Linked pathways: (8S)-8-amino-7-oxononanoate -> 8-amino-7-oxononanoate biosynthesis I; (8S)-8-amino-7-oxononanoate -> 8-amino-7-oxononanoate biosynthesis I
Evidence in the reference record: experimental

Summary (from the reference record of this pathway):
General information: biotin is a water soluble, heterocyclic cofactor for a small number of enzymes that facilitate the transfer of CO2 during carboxylation, decarboxylation and transcarboxylation reactions involved in fatty acid and carbohydrate metabolism [PMID 11706201, 15012185]. The biotin-requiring enzymes identified so far (including acetyl-CoA carboxylase, CPLX-6021, propionyl-CoA carboxylase, and pyruvate carboxylase) play essential roles in cell metabolism [PMID 8676868]. Biotin may also have functions in metabolism other than its mere catalytic role as an enzyme cofactor. It has been shown that biotin also carries out non-catalytic functions in the expression of methylcrotonyl-CoA carboxylase in Arabidopsis biotin-auxotroph mutants, by modulating and regulating gene expression [PMID 12644697]. Biotin biosynthesis is found in plants, bacteria (see BIOTIN-SYNTHESIS-PWY) and certain fungi. Although animals and most fungi cannot synthesize their own biotin, a daily intake is required for normal growth and development [PMID 11322938]. The biotin biosynthetic pathway has been explored in detail in bacteria (BIOTIN-SYNTHESIS-PWY). The ongoing success in sequencing whole genomes from other organisms has provided evidence that the general steps in bacterial biotin synthesis are conserved in plants [PMID 11322938]. About this pathway: The biotin pathway has been investigated using biotin-auxotroph mutants of bacteria and Arabidopsis thaliana. In Arabidopsis it could be shown that two enzymes correspond to certain mutations bio1 which has been shown to encode the biotin biosynthetic enzyme 7, 8-diaminopelargonic acid aminotransferase [PMID 8676868] and bio2 which encodes for the biotin synthase [PMID 8680961]. Biotin synthase is regarded as a key enzyme of the pathway. Despite of extensive studies the catalytic mechanism of this last step remains enigmatic and all the components involved in the reaction are not known yet. The reaction involves the insertion of a sulfur atom between the C 6 and C 9 of the imidazolidone ring of dethiobiotin and requires S-adenosyl-methionine (AdoMet) and a physiological reduction system to assemble the thiophene ring of biotin [PMID 0009501126]. During the reaction a radical species is generated by the reductive cleavage of AdoMet to introduce sulfur into dethiobiotin [PMID 11322938, 12714594]. The source of the sulfur in plants is not yet established but it has been proposed that biotin synthase itself may act as immediate sulfur donor hence proposing that biotin synthase is a reactant as well as a catalyst [PMID 9920791]. However, the biotin synthase activity could be clearly demonstrated in Arabidopsis utilizing the synthase and accessory proteins from E. coli [PMID 11706201]. It has been shown that mitochondrial components are necessary for the function of the enzyme, acting similar to the flavodoxin reduction system found in E. coli. The mitochondrial components identified were adrenodoxin, adrenodoxin reductase and cystein desulfurase (Nfs1) which proved to be essential for the plant biotin synthase reaction and accommodates the cellular location of the enzyme [PMID 12714594]. While the plant pathway is very similar to the bacterial one, a stable intermediate (9-mercaptodethiobiotin) was identified from cell cultures of lavender which differs from the pathway found in bacterial cells [PMID 8223585]. This compound is involved in the last step in biotin biosynthesis. The reaction, catalyzed by biotin synthase, is very complex and not yet fully understood. Furthermore, biotin synthase is the only enzyme of the pathway which has been investigated in plants on the molecular level [PMID 8680961, 9428635, 11706201, 12714594]. The enzyme catalyzing the first committed step of the biotin biosynthesis, i.e. 8-amino-7-oxononanoate synthase (AtbioF) is localised in the cytosol and not in the mitochondrium as is the last enzyme of the pathway biotin synthase. That strongly indicates that this pathway is compartimentalized which is also in contrast to the bacterial variant [PMID 16299174]. This complex spatial organization of biotin metabolism is comparable to the tetrahydrofolate biosynthesis (tetrahydrofolate biosynthesis II), another vitamin synthesized only by plants and microorganisms.
